A KEGG organism pathway
Organism: Gorilla gorilla gorilla (western lowland gorilla) (Eukaryotes > Animals > Mammals > Primates)
The steps and any description are KEGG's general ones. This genome's genes are matched to them by orthology.

[Interactions and regulation (reference wiring, genes placed by orthology)]
- HPSE/HPSE2 changes state to SDC1.
- SDC1 indirectly activates MAPK3/MAPK1 by phosphorylation.
- MAPK3/MAPK1 indirectly induces expression of MMP9, PLAU and PLAUR.
- MMP9 inhibits SDC1.
- ERBB2 activates GRB2.
- ERBB2 binds CD44.
- CD44 activates VAV2/VAV3/VAV1.
- CD44 binds Hyaluronic acid.
- VAV2/VAV3/VAV1 activates RAC1.
- GRB2 indirectly activates HRAS group (HRAS, KRAS, NRAS, RRAS, RRAS2, MRAS).
- HRAS group activates BRAF/RAF1/ARAF.
- BRAF/RAF1/ARAF activates MAP2K1/MAP2K2 by phosphorylation.
- MAP2K1/MAP2K2 activates MAPK3/MAPK1 by phosphorylation.
- SRC activates HCLS1/CTTN by phosphorylation.
- COL1A1/COL1A2 activates ITGA2/ITGB1.
- VTN activates ITGAV/ITGB3.
- VTN binds Heparan sulfate.
- Heparan sulfate binds ITGA2/ITGB1.
- SDC1 activates ITGAV/ITGB3.
- CD44 binds CDC42/101128843 [CDC42] and IQGAP1.
- IQGAP1 activates MAPK3/MAPK1.
- MAPK3/MAPK1 phosphorylates ELK1 and ESR1.
- ESR1 induces expression of CCND1/101144860 [CCND1].
- ELK1 induces expression of CCND1/101144860 [CCND1].
- CDC42/101128843 [CDC42] activates PAK1.
- PAK1 binds FLNB/FLNA/FLNC and TIAM1.
- TIAM1 activates RAC1.
- RAC1 acts indirectly on PAK1.
- The complex of CDC42/101128843 [CDC42] + IQGAP1 binds ACTG1/ACTB/101152821 [ACTB_G1].
- FN1 binds Heparan sulfate.
- FN1 activates ITGAV/ITGB5.
- Binding domain for HGF in heparin/heparan sulfate binds HGF.
- HGF activates MET.
- MET activates GAB1 and GRB2.
- BRAF/RAF1/ARAF indirectly activates MAPK3/MAPK1 by phosphorylation.
- GAB1 activates PIK3CA group (PIK3CA, PIK3CD, PIK3CB, PIK3R3, PIK3R1, PIK3R2).
- PIK3CA group indirectly activates AKT2/AKT3/AKT1 by phosphorylation.
- CD44 activates TIAM1, ARHGEF1 and ARHGEF12.
- ARHGEF12 activates RHOA.
- RHOA activates PLCE1.
- PLCE1 acts indirectly on ITPR1/ITPR2/ITPR3.
- ITPR1/ITPR2/ITPR3 indirectly activates CAMK2D group (CAMK2D, CAMK2G, CAMK2B, CAMK2A).
- CAMK2D group phosphorylates FLNB/FLNA/FLNC.
- ARHGEF1 binds RHOA.
- RHOA binds ROCK1/ROCK2.
- ROCK1/ROCK2 acts indirectly on ANK2/ANK3.
- ROCK1/ROCK2 activates GAB1, SLC9A1 and PPP1CB group (PPP1CB, PPP1CC, PPP1CA, PPP1R12A, PPP1R12B, PPP1R12C, 115933218 [PPP1R12C]) by phosphorylation.
- ANK2/ANK3 binds TIAM1.
- FN1 activates ITGA5/ITGB1 and SDC2.
- SDC2 activates EZR, RDX and MSN.
- EZR activates ACTG1/ACTB/101152821 [ACTB_G1].
- MSN activates ACTG1/ACTB/101152821 [ACTB_G1].
- RDX activates ACTG1/ACTB/101152821 [ACTB_G1].
- SDC1 activates WNT1.
- WNT1 activates FZD2 group (FZD2, FZD3, FZD4, FZD5, FZD8, FZD6, FZD1, FZD7, FZD9, FZD10).
- FZD2 group indirectly activates CTNNB1.
- CD44 binds ANK2/ANK3.
- ANK2/ANK3 activates ITPR1/ITPR2/ITPR3.
- CD44 binds NANOG/101124665 [NANOG] and TWIST1/TWIST2.
- TWIST1/TWIST2 indirectly induces expression of MIR10B.
- MIR10B inhibits HOXD10.
- NANOG/101124665 [NANOG] binds the complex of DDX5 + DROSHA and STAT3.
- STAT3 induces expression of MIR21.
- The complex of DDX5 + DROSHA activates MIR21.
- FN1 binds Binding domain for FGF2 in heparin/heparan sulfate.
- FN1 activates SDC4/101151335 [SDC4].
- Binding domain for FGF2 in heparin/heparan sulfate binds FGF2.
- FGF2 activates FGFR1.
- FGFR1 activates FRS2 and PLCG1/PLCG2.
- PLCG1/PLCG2 indirectly activates PRKCA/PRKCB/PRKCG.
- FRS2 indirectly activates the complex of GRB2 + PTPN11.
- The complex of GRB2 + PTPN11 activates SOS1/SOS2.
- SOS1/SOS2 activates HRAS group.
- HRAS group indirectly activates MAPK3/MAPK1 by phosphorylation.
- ITGA5/ITGB1 activates SRC.
- SRC activates PTK2.
- SDC4/101151335 [SDC4] activates PRKCA, NUDT16L1, PXN and PTK2.
- The complex of EGFR + CAV1/CAV2/CAV3 acts indirectly on CD63.
- Binding domain for FGF2 in heparin/heparan sulfate binds HBEGF.
- FGFR1 indirectly activates MAPK3/MAPK1 by phosphorylation.
- HBEGF activates EGFR.
- EGFR indirectly activates MAPK3/MAPK1 by phosphorylation.
- GPC1 activates HBEGF and FGF2.
- DCN binds IGF1, EGFR, the complex of TLR2 + TLR4, ERBB2/ERBB3/ERBB4 and MET.
- DCN inhibits TGFB1.
- IGF1 binds IGF1R.
- IGF1R activates PIK3CA group by phosphorylation.
- PIK3CA group indirectly activates PDPK1/101147811 [PDPK1].
- AKT2/AKT3/AKT1 indirectly activates MTOR.
- MTOR activates RPS6KB1/RPS6KB2 by phosphorylation.
- RPS6KB1/RPS6KB2 activates the complex of EIF4B/101136303 [EIF4B]/101146246 [EIF4B] + 101131142 [RP-S6e].
- PDPK1/101147811 [PDPK1] indirectly activates RPS6KB1/RPS6KB2.
- EGFR indirectly activates CASP3 and MAPK3/MAPK1.
- MAPK3/MAPK1 indirectly induces expression of CDKN1A.
- TGFB1 indirectly induces expression of MIR21.
- MIR21 inhibits PDCD4.
- ERBB2/ERBB3/ERBB4 indirectly inhibits CTNNB1, MYC and HIF1A.
- MYC induces expression of TFAP4.
- TFAP4 inhibits CDKN1A.
- CTNNB1 induces expression of VEGFA.
- HIF1A induces expression of VEGFA.
- The complex of TLR2 + TLR4 indirectly induces expression of PDCD4, TNF and IL12B.
- MET binds CBL.
- CBL indirectly inhibits MYC, CTNNB1 and HIF1A.
- CBL indirectly induces expression of TIMP3 and THBS1.
- THBS1 inhibits MMP2 and MMP9.
- MMP2 inhibits VEGFA.
- VEGFA inhibits KDR.
- MMP9 inhibits VEGFA.
- TIMP3 inhibits MMP2 and MMP9.
- Heparan sulfate binds WNT1 group (WNT1, WNT2B, WNT2, WNT3, WNT3A, WNT4, WNT5A, WNT5B, WNT6, WNT7A, WNT7B, WNT8B, WNT8A, WNT9B, WNT9A, WNT10A, WNT10B, WNT11, WNT16).
- WNT1 group activates FZD2 group.
- GPC3 activates IGF2 and WNT1 group.
- IGF2 activates IGF1R.
- IGF1R indirectly activates MAPK3/MAPK1 by phosphorylation.
- SHH/IHH binds Heparan sulfate.
- SHH/IHH activates GPC3.
- SHH/IHH dissociates from PTCH1.
- PTCH1 binds SMO.
- LUM activates FASLG.
- LUM inhibits MDM2 and TGFB2.
- FASLG activates FAS.
- TGFB2 indirectly activates SMAD2 by phosphorylation.
- MDM2 inhibits TP53.
- HSPG2 activates ITGA2/ITGB1 and VEGFA.
- HSPG2 changes state to HSPG2.
- ITGA2/ITGB1 activates PTPN6 and PRKACB/PRKACG/PRKACA.
- PTPN6 inhibits KDR by dephosphorylation.
- PRKACB/PRKACG/PRKACA activates PTK2 by phosphorylation.
- PTK2 activates MAPK12 group (MAPK12, MAPK11, MAPK13, MAPK14).
- MAPK12 group activates HSPB2 by phosphorylation.
- VEGFA activates KDR.
- Heparan sulfate binds VEGFA.

[Genes]
- WNT2B (101129834): protein Wnt-2b isoform X1 [K00182]
- WNT2 (101130779): protein Wnt-2 [K00182]
- WNT3 (101133265): proto-oncogene Wnt-3 [K00312]
- WNT3A (101148241): protein Wnt-3a [K00312]
- WNT3A (115931239): protein Wnt-3a [K00312]
- WNT4 (101139722): protein Wnt-4 isoform X2 [K00408]
- WNT5A (101147792): protein Wnt-5a isoform X2 [K00444]
- WNT5B (101151982): protein Wnt-5b isoform X1 [K00444]
- WNT6 (101132496): protein Wnt-6 [K00445]
- WNT7A (101146237): protein Wnt-7a [K00572]
- WNT7B (115931954): protein Wnt-7b [K00572]
- WNT8B (101140197): protein Wnt-8b [K00714]
- WNT8A (101148055): protein Wnt-8a isoform X3 [K00714]
- PIK3CA (101143811): phosphatidylinositol 4,5-bisphosphate 3-kinase catalytic subunit alpha isoform [K00922; EC 2.7.1.153]
- PIK3CD (101146434): phosphatidylinositol 4,5-bisphosphate 3-kinase catalytic subunit delta isoform isoform X1 [K00922; EC 2.7.1.153]
- PIK3CB (101152123): phosphatidylinositol 4,5-bisphosphate 3-kinase catalytic subunit beta isoform [K00922; EC 2.7.1.153]
- WNT9B (101134101): protein Wnt-9b isoform X1 [K01064]
- WNT9A (101147170): protein Wnt-9a [K01064]
- PLCG1 (101135199): 1-phosphatidylinositol 4,5-bisphosphate phosphodiesterase gamma-1 isoform X1 [K01116; EC 3.1.4.11]
- PLAU (101137500): urokinase-type plasminogen activator [K01348; EC 3.4.21.73]
- WNT10A (101132868): protein Wnt-10a [K01357]
- WNT10B (101142818): protein Wnt-10b [K01357]
- 101143280: cathepsin L1-like [K01365; EC 3.4.22.15]
- 101143887: LOW QUALITY PROTEIN: procathepsin L-like [K01365; EC 3.4.22.15]
- 101145975: procathepsin L [K01365; EC 3.4.22.15]
- 101148827: LOW QUALITY PROTEIN: putative inactive cathepsin L-like protein CTSL3P [K01365; EC 3.4.22.15]
- 115935969: procathepsin L-like [K01365; EC 3.4.22.15]
- 129523464: LOW QUALITY PROTEIN: procathepsin L-like [K01365; EC 3.4.22.15]
- WNT11 (101128994): protein Wnt-11 [K01384]
- MMP2 (101147102): 72 kDa type IV collagenase [K01398; EC 3.4.24.24]
- MMP9 (101138361): matrix metalloproteinase-9 [K01403; EC 3.4.24.35]
- WNT16 (101138602): protein Wnt-16 isoform X1 [K01558]
- CTNNB1 (101138779): catenin beta-1 isoform X1 [K02105]
- CASP3 (101126742): caspase-3 isoform X1 [K02187; EC 3.4.22.56]
- FZD2 (101136716): frizzled-2 [K02235]
- FZD3 (101143757): frizzled-3 [K02329]
- FZD4 (101144636): frizzled-4 [K02354]
- FZD5 (101146009): frizzled-5 isoform X2 [K02375]
- FZD8 (101153651): frizzled-8 [K02375]
- FZD6 (101134372): frizzled-6 isoform X1 [K02376]
- FZD1 (101126536): frizzled-1 [K02432]
- FZD7 (101150664): frizzled-7 [K02432]
- PIK3R3 (101129336): phosphatidylinositol 3-kinase regulatory subunit gamma isoform X1 [K02649]
- PIK3R1 (101130978): phosphatidylinositol 3-kinase regulatory subunit alpha isoform X2 [K02649]
- PIK3R2 (101135298): phosphatidylinositol 3-kinase regulatory subunit beta [K02649]
- PRKCA (101124828): protein kinase [K02677; EC 2.7.11.13]
- HRAS (101136425): GTPase HRas isoform X1 [K02833]
- FZD9 (101141297): frizzled-9 [K02842]
- FZD10 (101141352): frizzled-10 [K02842]
- 101131142: 40S ribosomal protein S6 [K02991]
- SOS1 (101130824): son of sevenless homolog 1 isoform X1 [K03099]
- SOS2 (101137539): son of sevenless homolog 2 [K03099]
- TNF (129534132): tumor necrosis factor [K03156]
- WNT1 (101143181): proto-oncogene Wnt-1 [K03209]
- 101136303: translation initiation factor 4B [K03258]
- EIF4B (101141702): eukaryotic translation initiation factor 4B [K03258]
- 101146246: translation initiation factor 4B [K03258]
- DROSHA (101127373): ribonuclease 3 isoform X4 [K03685; EC 3.1.26.3]
- PLAUR (101139435): urokinase plasminogen activator surface receptor isoform X1 [K03985]
- PRKACB (101134260): cAMP-dependent protein kinase catalytic subunit beta isoform X1 [K04345; EC 2.7.11.11]
- PRKACG (101151469): cAMP-dependent protein kinase catalytic subunit gamma [K04345; EC 2.7.11.11]
- PRKACA (129528907): cAMP-dependent protein kinase catalytic subunit alpha isoform X1 [K04345; EC 2.7.11.11]
- EGFR (101126190): epidermal growth factor receptor isoform X1 [K04361; EC 2.7.10.1]
- FGFR1 (101152179): fibroblast growth factor receptor 1 isoform X1 [K04362; EC 2.7.10.1]
- GRB2 (101133976): growth factor receptor-bound protein 2 [K04364]
- BRAF (101145098): serine/threonine-protein kinase B-raf isoform X1 [K04365; EC 2.7.11.1]
- RAF1 (101136454): RAF proto-oncogene serine/threonine-protein kinase isoform X3 [K04366; EC 2.7.11.1]
- MAP2K1 (101132391): dual specificity mitogen-activated protein kinase kinase 1 isoform X1 [K04368; EC 2.7.12.2]
- MAP2K2 (101126885): dual specificity mitogen-activated protein kinase kinase 2 [K04369; EC 2.7.12.2]
- MAPK3 (101135988): LOW QUALITY PROTEIN: mitogen-activated protein kinase 3 [K04371; EC 2.7.11.24]
- MAPK1 (101140164): mitogen-activated protein kinase 1 [K04371; EC 2.7.11.24]
- ELK1 (101133308): LOW QUALITY PROTEIN: ETS domain-containing protein Elk-1 [K04375]
- MYC (101137026): myc proto-oncogene protein [K04377]
- FASLG (101137781): tumor necrosis factor ligand superfamily member 6 isoform X1 [K04389]
- FAS (101152441): tumor necrosis factor receptor superfamily member 6 isoform X3 [K04390]
- RAC1 (101135430): ras-related C3 botulinum toxin substrate 1 [K04392]
- CDC42 (101124029): cell division control protein 42 homolog isoform X1 [K04393]
- 101128843: cell division control protein 42 homolog [K04393]
- PAK1 (101138276): serine/threonine-protein kinase PAK 1 isoform X1 [K04409; EC 2.7.11.1]
- FLNB (101130344): filamin-B isoform X1 [K04437]
- FLNA (101134853): filamin-A isoform X1 [K04437]
- FLNC (101142657): filamin-C isoform X1 [K04437]
- MAPK12 (101134492): mitogen-activated protein kinase 12 isoform X1 [K04441; EC 2.7.11.24]
- MAPK11 (101134843): mitogen-activated protein kinase 11 [K04441; EC 2.7.11.24]
- MAPK13 (101148438): mitogen-activated protein kinase 13 isoform X3 [K04441; EC 2.7.11.24]
- MAPK14 (101152640): mitogen-activated protein kinase 14 isoform X1 [K04441; EC 2.7.11.24]
- TP53 (101133524): cellular tumor antigen p53 isoform X3 [K04451]
- AKT2 (101137723): RAC-beta serine/threonine-protein kinase isoform X1 [K04456; EC 2.7.11.1]
- AKT3 (101138019): RAC-gamma serine/threonine-protein kinase [K04456; EC 2.7.11.1]
- AKT1 (129526696): RAC-alpha serine/threonine-protein kinase [K04456; EC 2.7.11.1]
- SMAD2 (101154310): mothers against decapentaplegic homolog 2 isoform X1 [K04500]
- CCND1 (101130447): G1/S-specific cyclin-D1 [K04503]
- 101144860: G1/S-specific cyclin-D1 [K04503]
- RHOA (101134778): transforming protein RhoA [K04513]
- ROCK1 (101154194): rho-associated protein kinase 1 [K04514; EC 2.7.11.39]
- CAMK2D (101134676): calcium/calmodulin-dependent protein kinase type II subunit delta isoform X29 [K04515; EC 2.7.11.17]
- CAMK2G (101136547): calcium/calmodulin-dependent protein kinase type II subunit gamma isoform X1 [K04515; EC 2.7.11.17]
- CAMK2B (101148194): calcium/calmodulin-dependent protein kinase type II subunit beta isoform X1 [K04515; EC 2.7.11.17]
- CAMK2A (101153594): calcium/calmodulin-dependent protein kinase type II subunit alpha isoform X1 [K04515; EC 2.7.11.17]
- DCN (101133609): decorin [K04660]
- RPS6KB1 (101126746): ribosomal protein S6 kinase beta-1 isoform X1 [K04688; EC 2.7.11.1]
- RPS6KB2 (101134525): ribosomal protein S6 kinase beta-2 [K04688; EC 2.7.11.1]
- STAT3 (101135038): signal transducer and activator of transcription 3 isoform X1 [K04692]
- CBL (101140325): E3 ubiquitin-protein ligase CBL [K04707; EC 2.3.2.27]
- ITPR1 (101151145): inositol 1,4,5-trisphosphate receptor type 1 isoform X1 [K04958]
- ITPR2 (101151502): inositol 1,4,5-trisphosphate receptor type 2 [K04959]
- ITPR3 (101124725): inositol 1,4,5-trisphosphate receptor type 3 isoform X6 [K04960]
- ERBB2 (101140885): receptor tyrosine-protein kinase erbB-2 isoform X2 [K05083; EC 2.7.10.1]
- ERBB3 (109025126): receptor tyrosine-protein kinase erbB-3 [K05084; EC 2.7.10.1]
- ERBB4 (101131773): receptor tyrosine-protein kinase erbB-4 isoform X1 [K05085; EC 2.7.10.1]
- IGF1R (101154546): insulin-like growth factor 1 receptor isoform X1 [K05087; EC 2.7.10.1]
- KDR (101127110): vascular endothelial growth factor receptor 2 [K05098; EC 2.7.10.1]
- MET (101127399): hepatocyte growth factor receptor isoform X2 [K05099; EC 2.7.10.1]
- IL12B (101141274): interleukin-12 subunit beta [K05425]
- VEGFA (101131949): vascular endothelial growth factor [K05448]
- IGF1 (101154397): insulin-like growth factor I isoform X4 [K05459]
- HGF (101127877): hepatocyte growth factor isoform X1 [K05460]
- ACTG1 (101125802): actin, cytoplasmic 2 [K05692]
- ACTB (101127752): actin [K05692]
- 101152821: LOW QUALITY PROTEIN: actin-like [K05692]
- PTPN6 (101137792): tyrosine-protein phosphatase non-receptor type 6 isoform X2 [K05697; EC 3.1.3.48]
- SRC (101153251): proto-oncogene tyrosine-protein kinase Src [K05704; EC 2.7.10.2]
- FN1 (101138168): fibronectin isoform X2 [K05717]
- ITGB1 (101142683): integrin beta-1 [K05719]
- PTK2 (101128620): focal adhesion kinase 1 isoform X1 [K05725; EC 2.7.10.2]
- VAV2 (101124128): guanine nucleotide exchange factor VAV2 isoform X1 [K05730]
- VAV3 (101139851): guanine nucleotide exchange factor VAV3 isoform X1 [K05730]
- VAV1 (101142265): proto-oncogene vav isoform X1 [K05730]
- TIAM1 (101125464): T-lymphoma invasion and metastasis-inducing protein 1 isoform X1 [K05731]
- SLC9A1 (101134383): sodium/hydrogen exchanger 1 isoform X1 [K05742]
- PXN (101127935): paxillin isoform X9 [K05760]
- RDX (101126000): radixin isoform X2 [K05762]
- MSN (101135451): moesin [K05763]
- PLCG2 (101133643): 1-phosphatidylinositol 4,5-bisphosphate phosphodiesterase gamma-2 [K05859; EC 3.1.4.11]
- PLCE1 (101125007): 1-phosphatidylinositol 4,5-bisphosphate phosphodiesterase epsilon-1 [K05860; EC 3.1.4.11]
- HCLS1 (101135383): hematopoietic lineage cell-specific protein [K06106]
- CTTN (101135836): cortactin [K06106]
- PTCH1 (101138988): protein patched homolog 1 isoform X1 [K06225]
- SMO (101128130): smoothened homolog isoform X1 [K06226]
- COL1A1 (101130610): collagen alpha-1(I) chain [K06236]
- COL1A2 (101142769): collagen alpha-2(I) chain [K06236]
- VTN (101154561): vitronectin [K06251]
- HSPG2 (101138254): basement membrane-specific heparan sulfate proteoglycan core protein isoform X3 [K06255]
- CD44 (101144155): CD44 antigen isoform X7 [K06256]
- SDC1 (101127068): syndecan-1 isoform X1 [K06257]
- PPP1CB (101129953): serine/threonine-protein phosphatase PP1-beta catalytic subunit [K06269; EC 3.1.3.16]
- PPP1CC (101143438): serine/threonine-protein phosphatase PP1-gamma catalytic subunit [K06269; EC 3.1.3.16]
- PPP1CA (129525268): serine/threonine-protein phosphatase PP1-alpha catalytic subunit [K06269; EC 3.1.3.16]
- PPP1R12A (101139376): protein phosphatase 1 regulatory subunit 12A isoform X1 [K06270]
- PDPK1 (101147096): 3-phosphoinositide-dependent protein kinase 1 isoform X1 [K06276; EC 2.7.11.1]
- 101147811: LOW QUALITY PROTEIN: putative 3-phosphoinositide-dependent protein kinase 2 [K06276; EC 2.7.11.1]
- CAV1 (101125469): caveolin-1 isoform X1 [K06278]
- ITGA2 (101127372): integrin alpha-2 isoform X1 [K06481]
- ITGA5 (101134285): integrin alpha-5 [K06484]
- ITGAV (101148851): integrin alpha-V [K06487]
- ITGB3 (101149719): integrin beta-3 [K06493]
- CD63 (101124052): CD63 antigen [K06497]
- ITGB5 (101127698): integrin beta-5 [K06588]
- CDKN1A (101126640): cyclin-dependent kinase inhibitor 1 isoform X1 [K06625]
- MDM2 (101129964): E3 ubiquitin-protein ligase Mdm2 isoform X1 [K06643; EC 2.3.2.27]
- MTOR (101138990): serine/threonine-protein kinase mTOR [K07203; EC 2.7.11.1]
- PTPN11 (101133729): tyrosine-protein phosphatase non-receptor type 11 isoform X1 [K07293; EC 3.1.3.48]
- ARHGEF12 (101150763): rho guanine nucleotide exchange factor 12 isoform X1 [K07532]
- KRAS (101144039): GTPase KRas isoform X1 [K07827]
- NRAS (101146562): GTPase NRas [K07828]
- RRAS (109024246): ras-related protein R-Ras [K07829]
- RRAS2 (101147763): ras-related protein R-Ras2 isoform X3 [K07830]
- MRAS (101146138): ras-related protein M-Ras [K07831]
- HPSE (101150800): heparanase isoform X1 [K07964; EC 3.2.1.166]
- HPSE2 (101129718): inactive heparanase-2 isoform X3 [K07965; EC 3.2.1.-]
- EZR (101134827): ezrin isoform X1 [K08007]
- GPC1 (101134430): glypican 1 [K08107]
- GPC3 (101136298): glypican 3 [K08109]
- LUM (101132998): lumican [K08122]
- HIF1A (101136350): hypoxia-inducible factor 1-alpha isoform X1 [K08268]
- HBEGF (101138938): proheparin-binding EGF-like growth factor [K08523]
- ESR1 (101138953): estrogen receptor isoform X1 [K08550]
- ARAF (101134493): serine/threonine-protein kinase A-Raf [K08845; EC 2.7.11.1]
- TWIST1 (109025133): twist-related protein 1 [K09069]
- TWIST2 (115933759): twist-related protein 2 [K09069]
- TFAP4 (101146500): transcription factor AP-4 [K09108]
- ANK2 (101133513): ankyrin-2 isoform X4 [K09255]
- ANK3 (101130178): ankyrin-3 isoform X1 [K09259]
- HOXD10 (101137304): homeobox protein Hox-D10 [K09295]
- HSPB2 (101146225): heat shock protein beta-2 [K09543]
- GAB1 (101147447): GRB2-associated-binding protein 1 isoform X2 [K09593]
- TLR2 (101128447): toll-like receptor 2 precursor [K10159]
- TLR4 (101148715): toll-like receptor 4 precursor [K10160]
- 101124665: homeobox protein NANOG-like [K10164]
- NANOG (101152711): homeobox protein NANOG isoform X1 [K10164]
- SHH (101146888): sonic hedgehog protein isoform X1 [K11988]
- IHH (101148138): indian hedgehog protein [K11989]
- PPP1R12B (101133217): protein phosphatase 1 regulatory subunit 12B [K12329]
- ARHGEF1 (101131951): rho guanine nucleotide exchange factor 1 isoform X1 [K12330]
- FRS2 (101132737): fibroblast growth factor receptor substrate 2 [K12461]
- DDX5 (101134914): probable ATP-dependent RNA helicase DDX5 isoform X1 [K12823; EC 5.6.2.7]
- CAV2 (101124237): caveolin-2 isoform X1 [K12958]
- CAV3 (101128051): caveolin-3 [K12959]
- TGFB1 (101124474): transforming growth factor beta-1 proprotein isoform X2 [K13375]
- TGFB2 (101125504): transforming growth factor beta-2 proprotein isoform X2 [K13376]
- IGF2 (101133471): insulin-like growth factor II isoform X4 [K13769]
- SDC2 (101129694): syndecan-2 isoform X1 [K16336]
- SDC4 (101134236): syndecan-4 [K16338]
- 101151335: LOW QUALITY PROTEIN: syndecan-4-like [K16338]
- IQGAP1 (101133145): ras GTPase-activating-like protein IQGAP1 [K16848]
- THBS1 (101135507): thrombospondin-1 [K16857]
- MIR21 (102464124): microRNA 21 [K16863]
- MIR10B (102464157): microRNA 10 [K16864]
- PDCD4 (101134261): programmed cell death protein 4 [K16865]
- TIMP3 (101146657): metalloproteinase inhibitor 3 [K16866]
- NUDT16L1 (101138454): NUDT16-like protein 1 [K16867]
- ROCK2 (101134988): rho-associated protein kinase 2 [K17388; EC 2.7.11.39]
- PPP1R12C (101136268): LOW QUALITY PROTEIN: protein phosphatase 1 regulatory subunit 12C [K17457]
- 115933218: LOW QUALITY PROTEIN: protein phosphatase 1 regulatory subunit 12C-like [K17457]
- FGF2 (101137337): fibroblast growth factor 2 [K18497]
- PRKCB (101150691): protein kinase [K19662; EC 2.7.11.13]
- PRKCG (101139074): protein kinase [K19663; EC 2.7.11.13]

The pathway described above: Proteoglycans in cancer - Gorilla gorilla gorilla (western lowland gorilla)
KEGG pathway ggo05205
Class: Human Diseases > Cancer: overview
